Organism: Castanea mollissima
Source: PlantRegMap (part 2 of 15)

Genes with the motif in their promoter, continued:
augustus_masked-scaffold02057-abinit-gene-0.10 augustus_masked-scaffold02058-abinit-gene-0.12 augustus_masked-scaffold02071-abinit-gene-0.0 augustus_masked-scaffold02074-abinit-gene-0.6 augustus_masked-scaffold02081-abinit-gene-0.1 augustus_masked-scaffold02092-abinit-gene-0.14 augustus_masked-scaffold02096-abinit-gene-0.5 augustus_masked-scaffold02099-abinit-gene-0.5 augustus_masked-scaffold02107-abinit-gene-0.2 augustus_masked-scaffold02108-abinit-gene-0.0 augustus_masked-scaffold02108-abinit-gene-0.4 augustus_masked-scaffold02110-abinit-gene-0.0 augustus_masked-scaffold02110-abinit-gene-0.1 augustus_masked-scaffold02111-abinit-gene-0.8 augustus_masked-scaffold02122-abinit-gene-0.2 augustus_masked-scaffold02135-abinit-gene-0.0 augustus_masked-scaffold02139-abinit-gene-0.7 augustus_masked-scaffold02141-abinit-gene-0.1 augustus_masked-scaffold02142-abinit-gene-0.2 augustus_masked-scaffold02143-abinit-gene-0.0 augustus_masked-scaffold02143-abinit-gene-0.9 augustus_masked-scaffold02147-abinit-gene-0.4 augustus_masked-scaffold02149-abinit-gene-0.7 augustus_masked-scaffold02151-abinit-gene-0.4 augustus_masked-scaffold02154-abinit-gene-0.4
augustus_masked-scaffold02163-abinit-gene-0.3 augustus_masked-scaffold02167-abinit-gene-0.5 augustus_masked-scaffold02175-abinit-gene-0.2 augustus_masked-scaffold02184-abinit-gene-0.5 augustus_masked-scaffold02193-abinit-gene-0.3 augustus_masked-scaffold02196-abinit-gene-0.4 augustus_masked-scaffold02198-abinit-gene-0.2 augustus_masked-scaffold02224-abinit-gene-0.3 augustus_masked-scaffold02226-abinit-gene-0.0 augustus_masked-scaffold02240-abinit-gene-0.2 augustus_masked-scaffold02255-abinit-gene-0.0 augustus_masked-scaffold02258-abinit-gene-0.11 augustus_masked-scaffold02258-abinit-gene-0.2 augustus_masked-scaffold02259-abinit-gene-0.4 augustus_masked-scaffold02260-abinit-gene-0.6 augustus_masked-scaffold02264-abinit-gene-0.7 augustus_masked-scaffold02273-abinit-gene-0.7 augustus_masked-scaffold02279-abinit-gene-0.1 augustus_masked-scaffold02291-abinit-gene-0.0 augustus_masked-scaffold02302-abinit-gene-0.10 augustus_masked-scaffold02309-abinit-gene-0.12 augustus_masked-scaffold02311-abinit-gene-0.10 augustus_masked-scaffold02326-abinit-gene-0.0 augustus_masked-scaffold02329-abinit-gene-0.0 augustus_masked-scaffold02334-abinit-gene-0.1
augustus_masked-scaffold02337-abinit-gene-0.5 augustus_masked-scaffold02344-abinit-gene-0.5 augustus_masked-scaffold02358-abinit-gene-0.5 augustus_masked-scaffold02362-abinit-gene-0.3 augustus_masked-scaffold02364-abinit-gene-0.0 augustus_masked-scaffold02385-abinit-gene-0.6 augustus_masked-scaffold02392-abinit-gene-0.0 augustus_masked-scaffold02392-abinit-gene-0.1 augustus_masked-scaffold02395-abinit-gene-0.1 augustus_masked-scaffold02401-abinit-gene-0.3 augustus_masked-scaffold02412-abinit-gene-0.8 augustus_masked-scaffold02414-abinit-gene-0.0 augustus_masked-scaffold02415-abinit-gene-0.0 augustus_masked-scaffold02416-abinit-gene-0.10 augustus_masked-scaffold02418-abinit-gene-0.5 augustus_masked-scaffold02422-abinit-gene-0.5 augustus_masked-scaffold02423-abinit-gene-0.3 augustus_masked-scaffold02426-abinit-gene-0.7 augustus_masked-scaffold02452-abinit-gene-0.0 augustus_masked-scaffold02457-abinit-gene-0.6 augustus_masked-scaffold02459-abinit-gene-0.7 augustus_masked-scaffold02463-abinit-gene-0.2 augustus_masked-scaffold02466-abinit-gene-0.2 augustus_masked-scaffold02466-abinit-gene-0.7 augustus_masked-scaffold02468-abinit-gene-0.3
augustus_masked-scaffold02473-abinit-gene-0.0 augustus_masked-scaffold02473-abinit-gene-0.2 augustus_masked-scaffold02481-abinit-gene-0.6 augustus_masked-scaffold02485-abinit-gene-0.7 augustus_masked-scaffold02490-abinit-gene-0.7 augustus_masked-scaffold02499-abinit-gene-0.12 augustus_masked-scaffold02503-abinit-gene-0.3 augustus_masked-scaffold02507-abinit-gene-0.5 augustus_masked-scaffold02514-abinit-gene-0.1 augustus_masked-scaffold02527-abinit-gene-0.2 augustus_masked-scaffold02543-abinit-gene-0.0 augustus_masked-scaffold02543-abinit-gene-0.6 augustus_masked-scaffold02544-abinit-gene-0.0 augustus_masked-scaffold02550-abinit-gene-0.7 augustus_masked-scaffold02558-abinit-gene-0.5 augustus_masked-scaffold02561-abinit-gene-0.5 augustus_masked-scaffold02562-abinit-gene-0.1 augustus_masked-scaffold02563-abinit-gene-0.4 augustus_masked-scaffold02569-abinit-gene-0.0 augustus_masked-scaffold02569-abinit-gene-0.5 augustus_masked-scaffold02571-abinit-gene-0.1 augustus_masked-scaffold02580-abinit-gene-0.9 augustus_masked-scaffold02588-abinit-gene-0.3 augustus_masked-scaffold02611-abinit-gene-0.5 augustus_masked-scaffold02614-abinit-gene-0.3
augustus_masked-scaffold02619-abinit-gene-0.7 augustus_masked-scaffold02628-abinit-gene-0.6 augustus_masked-scaffold02635-abinit-gene-0.0 augustus_masked-scaffold02643-abinit-gene-0.2 augustus_masked-scaffold02650-abinit-gene-0.6 augustus_masked-scaffold02654-abinit-gene-0.9 augustus_masked-scaffold02657-abinit-gene-0.5 augustus_masked-scaffold02665-abinit-gene-0.2 augustus_masked-scaffold02667-abinit-gene-0.3 augustus_masked-scaffold02669-abinit-gene-0.0 augustus_masked-scaffold02670-abinit-gene-0.0 augustus_masked-scaffold02688-abinit-gene-0.2 augustus_masked-scaffold02689-abinit-gene-0.10 augustus_masked-scaffold02692-abinit-gene-0.7 augustus_masked-scaffold02705-abinit-gene-0.5 augustus_masked-scaffold02712-abinit-gene-0.5 augustus_masked-scaffold02714-abinit-gene-0.8 augustus_masked-scaffold02725-abinit-gene-0.7 augustus_masked-scaffold02729-abinit-gene-0.2 augustus_masked-scaffold02730-abinit-gene-0.6 augustus_masked-scaffold02734-abinit-gene-0.0 augustus_masked-scaffold02734-abinit-gene-0.2 augustus_masked-scaffold02737-abinit-gene-0.5 augustus_masked-scaffold02741-abinit-gene-0.8 augustus_masked-scaffold02749-abinit-gene-0.4
augustus_masked-scaffold02768-abinit-gene-0.6 augustus_masked-scaffold02769-abinit-gene-0.1 augustus_masked-scaffold02769-abinit-gene-0.7 augustus_masked-scaffold02771-abinit-gene-0.2 augustus_masked-scaffold02781-abinit-gene-0.0 augustus_masked-scaffold02789-abinit-gene-0.0 augustus_masked-scaffold02813-abinit-gene-0.2 augustus_masked-scaffold02816-abinit-gene-0.3 augustus_masked-scaffold02821-abinit-gene-0.9 augustus_masked-scaffold02834-abinit-gene-0.5 augustus_masked-scaffold02840-abinit-gene-0.0 augustus_masked-scaffold02849-abinit-gene-0.3 augustus_masked-scaffold02853-abinit-gene-0.0 augustus_masked-scaffold02853-abinit-gene-0.1 augustus_masked-scaffold02855-abinit-gene-0.1 augustus_masked-scaffold02865-abinit-gene-0.0 augustus_masked-scaffold02865-abinit-gene-0.10 augustus_masked-scaffold02866-abinit-gene-0.4 augustus_masked-scaffold02867-abinit-gene-0.1 augustus_masked-scaffold02872-abinit-gene-0.1 augustus_masked-scaffold02887-abinit-gene-0.5 augustus_masked-scaffold02891-abinit-gene-0.13 augustus_masked-scaffold02893-abinit-gene-0.14 augustus_masked-scaffold02894-abinit-gene-0.6 augustus_masked-scaffold02904-abinit-gene-0.0
augustus_masked-scaffold02907-abinit-gene-0.9 augustus_masked-scaffold02910-abinit-gene-0.0 augustus_masked-scaffold02915-abinit-gene-0.2 augustus_masked-scaffold02923-abinit-gene-0.10 augustus_masked-scaffold02939-abinit-gene-0.1 augustus_masked-scaffold02940-abinit-gene-0.7 augustus_masked-scaffold02941-abinit-gene-0.7 augustus_masked-scaffold02946-abinit-gene-0.1 augustus_masked-scaffold02960-abinit-gene-0.1 augustus_masked-scaffold02963-abinit-gene-0.7 augustus_masked-scaffold02964-abinit-gene-0.3 augustus_masked-scaffold02965-abinit-gene-0.4 augustus_masked-scaffold03009-abinit-gene-0.1 augustus_masked-scaffold03010-abinit-gene-0.0 augustus_masked-scaffold03014-abinit-gene-0.0 augustus_masked-scaffold03018-abinit-gene-0.12 augustus_masked-scaffold03019-abinit-gene-0.1 augustus_masked-scaffold03033-abinit-gene-0.1 augustus_masked-scaffold03035-abinit-gene-0.1 augustus_masked-scaffold03038-abinit-gene-0.1 augustus_masked-scaffold03049-abinit-gene-0.5 augustus_masked-scaffold03049-abinit-gene-0.7 augustus_masked-scaffold03056-abinit-gene-0.2 augustus_masked-scaffold03067-abinit-gene-0.11 augustus_masked-scaffold03069-abinit-gene-0.2
augustus_masked-scaffold03074-abinit-gene-0.4 augustus_masked-scaffold03083-abinit-gene-0.13 augustus_masked-scaffold03093-abinit-gene-0.2 augustus_masked-scaffold03103-abinit-gene-0.3 augustus_masked-scaffold03112-abinit-gene-0.0 augustus_masked-scaffold03115-abinit-gene-0.1 augustus_masked-scaffold03115-abinit-gene-0.4 augustus_masked-scaffold03120-abinit-gene-0.2 augustus_masked-scaffold03121-abinit-gene-0.0 augustus_masked-scaffold03121-abinit-gene-0.1 augustus_masked-scaffold03126-abinit-gene-0.8 augustus_masked-scaffold03127-abinit-gene-0.1 augustus_masked-scaffold03130-abinit-gene-0.0 augustus_masked-scaffold03132-abinit-gene-0.6 augustus_masked-scaffold03139-abinit-gene-0.0 augustus_masked-scaffold03149-abinit-gene-0.0 augustus_masked-scaffold03156-abinit-gene-0.8 augustus_masked-scaffold03157-abinit-gene-0.1 augustus_masked-scaffold03163-abinit-gene-0.1 augustus_masked-scaffold03181-abinit-gene-0.7 augustus_masked-scaffold03181-abinit-gene-0.8 augustus_masked-scaffold03192-abinit-gene-0.10 augustus_masked-scaffold03192-abinit-gene-0.8 augustus_masked-scaffold03193-abinit-gene-0.4 augustus_masked-scaffold03198-abinit-gene-0.4
augustus_masked-scaffold03202-abinit-gene-0.1 augustus_masked-scaffold03216-abinit-gene-0.2 augustus_masked-scaffold03219-abinit-gene-0.0 augustus_masked-scaffold03229-abinit-gene-0.5 augustus_masked-scaffold03229-abinit-gene-0.6 augustus_masked-scaffold03242-abinit-gene-0.1 augustus_masked-scaffold03258-abinit-gene-0.4 augustus_masked-scaffold03260-abinit-gene-0.7 augustus_masked-scaffold03263-abinit-gene-0.0 augustus_masked-scaffold03263-abinit-gene-0.2 augustus_masked-scaffold03265-abinit-gene-0.5 augustus_masked-scaffold03265-abinit-gene-0.8 augustus_masked-scaffold03268-abinit-gene-0.3 augustus_masked-scaffold03290-abinit-gene-0.0 augustus_masked-scaffold03308-abinit-gene-0.1 augustus_masked-scaffold03313-abinit-gene-0.0 augustus_masked-scaffold03313-abinit-gene-0.4 augustus_masked-scaffold03321-abinit-gene-0.0 augustus_masked-scaffold03327-abinit-gene-0.3 augustus_masked-scaffold03328-abinit-gene-0.6 augustus_masked-scaffold03333-abinit-gene-0.1 augustus_masked-scaffold03346-abinit-gene-0.7 augustus_masked-scaffold03352-abinit-gene-0.0 augustus_masked-scaffold03352-abinit-gene-0.8 augustus_masked-scaffold03354-abinit-gene-0.10
augustus_masked-scaffold03363-abinit-gene-0.1 augustus_masked-scaffold03363-abinit-gene-0.3 augustus_masked-scaffold03365-abinit-gene-0.1 augustus_masked-scaffold03381-abinit-gene-0.1 augustus_masked-scaffold03391-abinit-gene-0.5 augustus_masked-scaffold03396-abinit-gene-0.2 augustus_masked-scaffold03396-abinit-gene-0.6 augustus_masked-scaffold03405-abinit-gene-0.3 augustus_masked-scaffold03407-abinit-gene-0.0 augustus_masked-scaffold03409-abinit-gene-0.1 augustus_masked-scaffold03425-abinit-gene-0.1 augustus_masked-scaffold03425-abinit-gene-0.4 augustus_masked-scaffold03428-abinit-gene-0.4 augustus_masked-scaffold03430-abinit-gene-0.1 augustus_masked-scaffold03430-abinit-gene-0.9 augustus_masked-scaffold03435-abinit-gene-0.3 augustus_masked-scaffold03442-abinit-gene-0.1 augustus_masked-scaffold03443-abinit-gene-0.3 augustus_masked-scaffold03445-abinit-gene-0.4 augustus_masked-scaffold03445-abinit-gene-0.7 augustus_masked-scaffold03459-abinit-gene-0.2 augustus_masked-scaffold03471-abinit-gene-0.0 augustus_masked-scaffold03471-abinit-gene-0.3 augustus_masked-scaffold03477-abinit-gene-0.2 augustus_masked-scaffold03493-abinit-gene-0.0
augustus_masked-scaffold03497-abinit-gene-0.1 augustus_masked-scaffold03498-abinit-gene-0.3 augustus_masked-scaffold03510-abinit-gene-0.6 augustus_masked-scaffold03517-abinit-gene-0.9 augustus_masked-scaffold03544-abinit-gene-0.5 augustus_masked-scaffold03550-abinit-gene-0.1 augustus_masked-scaffold03555-abinit-gene-0.0 augustus_masked-scaffold03558-abinit-gene-0.0 augustus_masked-scaffold03558-abinit-gene-0.1 augustus_masked-scaffold03563-abinit-gene-0.0 augustus_masked-scaffold03567-abinit-gene-0.2 augustus_masked-scaffold03588-abinit-gene-0.4 augustus_masked-scaffold03589-abinit-gene-0.6 augustus_masked-scaffold03592-abinit-gene-0.5 augustus_masked-scaffold03599-abinit-gene-0.6 augustus_masked-scaffold03622-abinit-gene-0.1 augustus_masked-scaffold03636-abinit-gene-0.6 augustus_masked-scaffold03644-abinit-gene-0.3 augustus_masked-scaffold03654-abinit-gene-0.0 augustus_masked-scaffold03662-abinit-gene-0.0 augustus_masked-scaffold03673-abinit-gene-0.12 augustus_masked-scaffold03676-abinit-gene-0.2 augustus_masked-scaffold03701-abinit-gene-0.0 augustus_masked-scaffold03704-abinit-gene-0.6 augustus_masked-scaffold03705-abinit-gene-0.3
augustus_masked-scaffold03716-abinit-gene-0.10 augustus_masked-scaffold03726-abinit-gene-0.3 augustus_masked-scaffold03726-abinit-gene-0.4 augustus_masked-scaffold03726-abinit-gene-0.5 augustus_masked-scaffold03729-abinit-gene-0.6 augustus_masked-scaffold03750-abinit-gene-0.2 augustus_masked-scaffold03750-abinit-gene-0.6 augustus_masked-scaffold03753-abinit-gene-0.9 augustus_masked-scaffold03758-abinit-gene-0.4 augustus_masked-scaffold03775-abinit-gene-0.2 augustus_masked-scaffold03781-abinit-gene-0.4 augustus_masked-scaffold03781-abinit-gene-0.5 augustus_masked-scaffold03781-abinit-gene-0.7 augustus_masked-scaffold03792-abinit-gene-0.7 augustus_masked-scaffold03797-abinit-gene-0.3 augustus_masked-scaffold03808-abinit-gene-0.3 augustus_masked-scaffold03810-abinit-gene-0.0 augustus_masked-scaffold03829-abinit-gene-0.2 augustus_masked-scaffold03831-abinit-gene-0.0 augustus_masked-scaffold03844-abinit-gene-0.0 augustus_masked-scaffold03856-abinit-gene-0.0 augustus_masked-scaffold03858-abinit-gene-0.3 augustus_masked-scaffold03864-abinit-gene-0.0 augustus_masked-scaffold03876-abinit-gene-0.7 augustus_masked-scaffold03878-abinit-gene-0.5
augustus_masked-scaffold03908-abinit-gene-0.7 augustus_masked-scaffold03914-abinit-gene-0.5 augustus_masked-scaffold03925-abinit-gene-0.3 augustus_masked-scaffold03927-abinit-gene-0.5 augustus_masked-scaffold03931-abinit-gene-0.3 augustus_masked-scaffold03941-abinit-gene-0.8 augustus_masked-scaffold03945-abinit-gene-0.4 augustus_masked-scaffold03952-abinit-gene-0.3 augustus_masked-scaffold03959-abinit-gene-0.4 augustus_masked-scaffold03969-abinit-gene-0.1 augustus_masked-scaffold03974-abinit-gene-0.6 augustus_masked-scaffold03987-abinit-gene-0.6 augustus_masked-scaffold03993-abinit-gene-0.0 augustus_masked-scaffold03999-abinit-gene-0.1 augustus_masked-scaffold04006-abinit-gene-0.3 augustus_masked-scaffold04015-abinit-gene-0.11 augustus_masked-scaffold04034-abinit-gene-0.6 augustus_masked-scaffold04063-abinit-gene-0.3 augustus_masked-scaffold04071-abinit-gene-0.9 augustus_masked-scaffold04080-abinit-gene-0.5 augustus_masked-scaffold04082-abinit-gene-0.6 augustus_masked-scaffold04121-abinit-gene-0.0 augustus_masked-scaffold04121-abinit-gene-0.4 augustus_masked-scaffold04124-abinit-gene-0.3 augustus_masked-scaffold04142-abinit-gene-0.2
augustus_masked-scaffold04145-abinit-gene-0.1 augustus_masked-scaffold04146-abinit-gene-0.3 augustus_masked-scaffold04167-abinit-gene-0.0 augustus_masked-scaffold04202-abinit-gene-0.2 augustus_masked-scaffold04214-abinit-gene-0.2 augustus_masked-scaffold04217-abinit-gene-0.0 augustus_masked-scaffold04218-abinit-gene-0.2 augustus_masked-scaffold04230-abinit-gene-0.7 augustus_masked-scaffold04241-abinit-gene-0.3 augustus_masked-scaffold04242-abinit-gene-0.0 augustus_masked-scaffold04270-abinit-gene-0.4 augustus_masked-scaffold04271-abinit-gene-0.10 augustus_masked-scaffold04274-abinit-gene-0.7 augustus_masked-scaffold04283-abinit-gene-0.2 augustus_masked-scaffold04285-abinit-gene-0.0 augustus_masked-scaffold04294-abinit-gene-0.4 augustus_masked-scaffold04298-abinit-gene-0.3 augustus_masked-scaffold04299-abinit-gene-0.3 augustus_masked-scaffold04299-abinit-gene-0.4 augustus_masked-scaffold04304-abinit-gene-0.0 augustus_masked-scaffold04329-abinit-gene-0.2 augustus_masked-scaffold04357-abinit-gene-0.0 augustus_masked-scaffold04358-abinit-gene-0.3 augustus_masked-scaffold04362-abinit-gene-0.0 augustus_masked-scaffold04381-abinit-gene-0.1
augustus_masked-scaffold04388-abinit-gene-0.7 augustus_masked-scaffold04397-abinit-gene-0.5 augustus_masked-scaffold04403-abinit-gene-0.2 augustus_masked-scaffold04425-abinit-gene-0.3 augustus_masked-scaffold04426-abinit-gene-0.6 augustus_masked-scaffold04444-abinit-gene-0.9 augustus_masked-scaffold04461-abinit-gene-0.0 augustus_masked-scaffold04465-abinit-gene-0.0 augustus_masked-scaffold04480-abinit-gene-0.2 augustus_masked-scaffold04497-abinit-gene-0.1 augustus_masked-scaffold04499-abinit-gene-0.2 augustus_masked-scaffold04511-abinit-gene-0.7 augustus_masked-scaffold04524-abinit-gene-0.3 augustus_masked-scaffold04528-abinit-gene-0.5 augustus_masked-scaffold04537-abinit-gene-0.5 augustus_masked-scaffold04568-abinit-gene-0.0 augustus_masked-scaffold04581-abinit-gene-0.0 augustus_masked-scaffold04588-abinit-gene-0.5 augustus_masked-scaffold04590-abinit-gene-0.3 augustus_masked-scaffold04597-abinit-gene-0.0 augustus_masked-scaffold04615-abinit-gene-0.0 augustus_masked-scaffold04630-abinit-gene-0.1 augustus_masked-scaffold04656-abinit-gene-0.0 augustus_masked-scaffold04656-abinit-gene-0.5 augustus_masked-scaffold04657-abinit-gene-0.1
augustus_masked-scaffold04667-abinit-gene-0.6 augustus_masked-scaffold04674-abinit-gene-0.5 augustus_masked-scaffold04677-abinit-gene-0.1 augustus_masked-scaffold04681-abinit-gene-0.0 augustus_masked-scaffold04684-abinit-gene-0.0 augustus_masked-scaffold04702-abinit-gene-0.3 augustus_masked-scaffold04713-abinit-gene-0.8 augustus_masked-scaffold04731-abinit-gene-0.8 augustus_masked-scaffold04744-abinit-gene-0.1 augustus_masked-scaffold04752-abinit-gene-0.2 augustus_masked-scaffold04761-abinit-gene-0.0 augustus_masked-scaffold04779-abinit-gene-0.2 augustus_masked-scaffold04779-abinit-gene-0.5 augustus_masked-scaffold04783-abinit-gene-0.4 augustus_masked-scaffold04792-abinit-gene-0.2 augustus_masked-scaffold04804-abinit-gene-0.1 augustus_masked-scaffold04813-abinit-gene-0.5 augustus_masked-scaffold04825-abinit-gene-0.4 augustus_masked-scaffold04826-abinit-gene-0.1 augustus_masked-scaffold04836-abinit-gene-0.1 augustus_masked-scaffold04836-abinit-gene-0.2 augustus_masked-scaffold04837-abinit-gene-0.4 augustus_masked-scaffold04856-abinit-gene-0.1 augustus_masked-scaffold04856-abinit-gene-0.3 augustus_masked-scaffold04869-abinit-gene-0.0
augustus_masked-scaffold04871-abinit-gene-0.2 augustus_masked-scaffold04872-abinit-gene-0.0 augustus_masked-scaffold04879-abinit-gene-0.8 augustus_masked-scaffold04884-abinit-gene-0.5 augustus_masked-scaffold04900-abinit-gene-0.13 augustus_masked-scaffold04905-abinit-gene-0.3 augustus_masked-scaffold04913-abinit-gene-0.1 augustus_masked-scaffold04914-abinit-gene-0.6 augustus_masked-scaffold04925-abinit-gene-0.2 augustus_masked-scaffold04937-abinit-gene-0.1 augustus_masked-scaffold04938-abinit-gene-0.1 augustus_masked-scaffold04983-abinit-gene-0.2 augustus_masked-scaffold04983-abinit-gene-0.5 augustus_masked-scaffold04990-abinit-gene-0.2 augustus_masked-scaffold05002-abinit-gene-0.2 augustus_masked-scaffold05003-abinit-gene-0.2 augustus_masked-scaffold05022-abinit-gene-0.2 augustus_masked-scaffold05029-abinit-gene-0.4 augustus_masked-scaffold05052-abinit-gene-0.3 augustus_masked-scaffold05060-abinit-gene-0.3 augustus_masked-scaffold05080-abinit-gene-0.0 augustus_masked-scaffold05095-abinit-gene-0.4 augustus_masked-scaffold05117-abinit-gene-0.2 augustus_masked-scaffold05120-abinit-gene-0.6 augustus_masked-scaffold05131-abinit-gene-0.1
augustus_masked-scaffold05134-abinit-gene-0.4 augustus_masked-scaffold05143-abinit-gene-0.2 augustus_masked-scaffold05145-abinit-gene-0.5 augustus_masked-scaffold05172-abinit-gene-0.0 augustus_masked-scaffold05172-abinit-gene-0.3 augustus_masked-scaffold05173-abinit-gene-0.2 augustus_masked-scaffold05173-abinit-gene-0.4 augustus_masked-scaffold05178-abinit-gene-0.0 augustus_masked-scaffold05182-abinit-gene-0.9 augustus_masked-scaffold05191-abinit-gene-0.0 augustus_masked-scaffold05200-abinit-gene-0.2 augustus_masked-scaffold05201-abinit-gene-0.1 augustus_masked-scaffold05204-abinit-gene-0.1 augustus_masked-scaffold05212-abinit-gene-0.2 augustus_masked-scaffold05213-abinit-gene-0.6 augustus_masked-scaffold05222-abinit-gene-0.1 augustus_masked-scaffold05227-abinit-gene-0.4 augustus_masked-scaffold05239-abinit-gene-0.4 augustus_masked-scaffold05241-abinit-gene-0.6 augustus_masked-scaffold05275-abinit-gene-0.1 augustus_masked-scaffold05295-abinit-gene-0.0 augustus_masked-scaffold05298-abinit-gene-0.4 augustus_masked-scaffold05300-abinit-gene-0.3 augustus_masked-scaffold05304-abinit-gene-0.0 augustus_masked-scaffold05304-abinit-gene-0.5
augustus_masked-scaffold05306-abinit-gene-0.0 augustus_masked-scaffold05317-abinit-gene-0.0 augustus_masked-scaffold05319-abinit-gene-0.3 augustus_masked-scaffold05343-abinit-gene-0.5 augustus_masked-scaffold05345-abinit-gene-0.1 augustus_masked-scaffold05349-abinit-gene-0.2 augustus_masked-scaffold05351-abinit-gene-0.1 augustus_masked-scaffold05351-abinit-gene-0.4 augustus_masked-scaffold05357-abinit-gene-0.5 augustus_masked-scaffold05358-abinit-gene-0.3 augustus_masked-scaffold05360-abinit-gene-0.4 augustus_masked-scaffold05393-abinit-gene-0.0 augustus_masked-scaffold05394-abinit-gene-0.0 augustus_masked-scaffold05398-abinit-gene-0.4 augustus_masked-scaffold05406-abinit-gene-0.10 augustus_masked-scaffold05415-abinit-gene-0.2 augustus_masked-scaffold05420-abinit-gene-0.4 augustus_masked-scaffold05422-abinit-gene-0.1 augustus_masked-scaffold05428-abinit-gene-0.2 augustus_masked-scaffold05449-abinit-gene-0.4 augustus_masked-scaffold05466-abinit-gene-0.1 augustus_masked-scaffold05483-abinit-gene-0.0 augustus_masked-scaffold05485-abinit-gene-0.0 augustus_masked-scaffold05491-abinit-gene-0.5 augustus_masked-scaffold05495-abinit-gene-0.0
augustus_masked-scaffold05498-abinit-gene-0.3 augustus_masked-scaffold05522-abinit-gene-0.1 augustus_masked-scaffold05529-abinit-gene-0.3 augustus_masked-scaffold05531-abinit-gene-0.1 augustus_masked-scaffold05538-abinit-gene-0.1 augustus_masked-scaffold05538-abinit-gene-0.3 augustus_masked-scaffold05555-abinit-gene-0.3 augustus_masked-scaffold05591-abinit-gene-0.5 augustus_masked-scaffold05604-abinit-gene-0.1 augustus_masked-scaffold05630-abinit-gene-0.0 augustus_masked-scaffold05631-abinit-gene-0.6 augustus_masked-scaffold05635-abinit-gene-0.1 augustus_masked-scaffold05638-abinit-gene-0.1 augustus_masked-scaffold05648-abinit-gene-0.0 augustus_masked-scaffold05663-abinit-gene-0.2 augustus_masked-scaffold05668-abinit-gene-0.2 augustus_masked-scaffold05677-abinit-gene-0.12 augustus_masked-scaffold05692-abinit-gene-0.5 augustus_masked-scaffold05693-abinit-gene-0.3 augustus_masked-scaffold05722-abinit-gene-0.1 augustus_masked-scaffold05728-abinit-gene-0.5 augustus_masked-scaffold05750-abinit-gene-0.6 augustus_masked-scaffold05755-abinit-gene-0.0 augustus_masked-scaffold05755-abinit-gene-0.4 augustus_masked-scaffold05781-abinit-gene-0.0
augustus_masked-scaffold05795-abinit-gene-0.0 augustus_masked-scaffold05800-abinit-gene-0.1 augustus_masked-scaffold05801-abinit-gene-0.3 augustus_masked-scaffold05815-abinit-gene-0.3 augustus_masked-scaffold05823-abinit-gene-0.0 augustus_masked-scaffold05845-abinit-gene-0.3 augustus_masked-scaffold05846-abinit-gene-0.3 augustus_masked-scaffold05863-abinit-gene-0.0 augustus_masked-scaffold05865-abinit-gene-0.5 augustus_masked-scaffold05871-abinit-gene-0.2 augustus_masked-scaffold05894-abinit-gene-0.0 augustus_masked-scaffold05933-abinit-gene-0.1 augustus_masked-scaffold05946-abinit-gene-0.0 augustus_masked-scaffold05948-abinit-gene-0.2 augustus_masked-scaffold05952-abinit-gene-0.1 augustus_masked-scaffold05992-abinit-gene-0.4 augustus_masked-scaffold05993-abinit-gene-0.1 augustus_masked-scaffold06010-abinit-gene-0.0 augustus_masked-scaffold06015-abinit-gene-0.2 augustus_masked-scaffold06016-abinit-gene-0.0 augustus_masked-scaffold06028-abinit-gene-0.2 augustus_masked-scaffold06030-abinit-gene-0.0 augustus_masked-scaffold06039-abinit-gene-0.6 augustus_masked-scaffold06047-abinit-gene-0.0 augustus_masked-scaffold06048-abinit-gene-0.1
augustus_masked-scaffold06058-abinit-gene-0.4 augustus_masked-scaffold06062-abinit-gene-0.1 augustus_masked-scaffold06072-abinit-gene-0.3 augustus_masked-scaffold06085-abinit-gene-0.3 augustus_masked-scaffold06109-abinit-gene-0.0 augustus_masked-scaffold06132-abinit-gene-0.0 augustus_masked-scaffold06141-abinit-gene-0.1 augustus_masked-scaffold06152-abinit-gene-0.6 augustus_masked-scaffold06178-abinit-gene-0.1 augustus_masked-scaffold06192-abinit-gene-0.1 augustus_masked-scaffold06194-abinit-gene-0.3 augustus_masked-scaffold06231-abinit-gene-0.2 augustus_masked-scaffold06234-abinit-gene-0.0 augustus_masked-scaffold06236-abinit-gene-0.2 augustus_masked-scaffold06270-abinit-gene-0.3 augustus_masked-scaffold06303-abinit-gene-0.1 augustus_masked-scaffold06306-abinit-gene-0.3 augustus_masked-scaffold06329-abinit-gene-0.0 augustus_masked-scaffold06348-abinit-gene-0.1 augustus_masked-scaffold06367-abinit-gene-0.0 augustus_masked-scaffold06372-abinit-gene-0.5 augustus_masked-scaffold06374-abinit-gene-0.4 augustus_masked-scaffold06382-abinit-gene-0.2 augustus_masked-scaffold06385-abinit-gene-0.3 augustus_masked-scaffold06390-abinit-gene-0.6
augustus_masked-scaffold06396-abinit-gene-0.2 augustus_masked-scaffold06403-abinit-gene-0.1 augustus_masked-scaffold06408-abinit-gene-0.2 augustus_masked-scaffold06416-abinit-gene-0.3 augustus_masked-scaffold06421-abinit-gene-0.2 augustus_masked-scaffold06424-abinit-gene-0.1 augustus_masked-scaffold06427-abinit-gene-0.6 augustus_masked-scaffold06462-abinit-gene-0.3 augustus_masked-scaffold06470-abinit-gene-0.2 augustus_masked-scaffold06471-abinit-gene-0.5 augustus_masked-scaffold06495-abinit-gene-0.1 augustus_masked-scaffold06496-abinit-gene-0.1 augustus_masked-scaffold06506-abinit-gene-0.2 augustus_masked-scaffold06509-abinit-gene-0.6 augustus_masked-scaffold06524-abinit-gene-0.0 augustus_masked-scaffold06544-abinit-gene-0.6 augustus_masked-scaffold06558-abinit-gene-0.0 augustus_masked-scaffold06558-abinit-gene-0.1 augustus_masked-scaffold06564-abinit-gene-0.0 augustus_masked-scaffold06579-abinit-gene-0.2 augustus_masked-scaffold06584-abinit-gene-0.2 augustus_masked-scaffold06596-abinit-gene-0.1 augustus_masked-scaffold06637-abinit-gene-0.3 augustus_masked-scaffold06641-abinit-gene-0.1 augustus_masked-scaffold06641-abinit-gene-0.2

Regulon: maker-scaffold06155-augustus-gene-0.11 targets
